MapMan bin: RNA biosynthesis > RNA polymerase II-dependent transcription > transcription co-activation > SAGA complex > HAT histone acetyltransferase module > component SGF29
Species: Vanilla planifolia
Database: MapMan bin assignment (PLAZA 5.0)
Identifier: 15.3.4.3.1.4
Parent bin: RNA biosynthesis > RNA polymerase II-dependent transcription > transcription co-activation > SAGA complex > HAT histone acetyltransferase module

Genes assigned to this bin (2):
- HPP92_019650
- HPP92_019596
